Organism: Zea mays
Source: MapMan bin assignment (PLAZA 5.0)

Genes assigned to this bin (1):
- LOC100285744 (uncharacterized LOC100285744)

MapMan bin: Phytohormone action > salicylic acid > perception and signal transduction > receptor protein (NPR1)
Identifier: 11.8.2.2
Parent bin: Phytohormone action > salicylic acid > perception and signal transduction
